Organism: Mumia zhuanghuii. Proteins placed by automatic annotation (unreviewed entries).

Sub-pathway: dUMP from dCTP
Step 1 of 1: dCTP deaminase (dUMP-forming) (EC 3.5.4.30). Genes: dcd (FHE65_03765, A0A5C4MN98), dcd (FE697_001070, A0A5Q6S2G3)
  dCTP + 2 H2O = dUMP + NH4(+) + diphosphate [RHEA:19205]

Sub-pathway: dUMP from dCTP (dUTP route)
Step 2 of 2: dUTP diphosphatase (EC 3.6.1.23). Genes: dut (FHE65_05165, A0A5C4MUB7), dut (FE697_019415, A0A5Q6RPT7)
  dUTP + H2O = dUMP + diphosphate + H(+) [RHEA:10248]

Pathway: dUMP biosynthesis (pyrimidine metabolism) in Mumia zhuanghuii.
